Organism: Dyadobacter jiangsuensis. Proteins placed by automatic annotation (unreviewed entries).

Sub-pathway: 1,4-dihydroxy-2-naphthoate from chorismate
Step 2 of 7: 2-succinyl-5-enolpyruvyl-6-hydroxy-3-cyclohexene-1-carboxylic-acid synthase (EC 2.2.1.9). Genes: menD (CLV60_11662, A0A2P8FP53)
  isochorismate + 2-oxoglutarate + H(+) = 5-enolpyruvoyl-6-hydroxy-2-succinyl-cyclohex-3-ene-1-carboxylate + CO2 [RHEA:25593]
Step 6 of 7: 1,4-dihydroxy-2-naphthoyl-CoA synthase (EC 4.1.3.36). Genes: menB (CLV60_114184, A0A2P8FRM9)
  2-succinylbenzoyl-CoA + H(+) = 1,4-dihydroxy-2-naphthoyl-CoA + H2O [RHEA:26562]

Pathway: 1,4-dihydroxy-2-naphthoate biosynthesis (quinol/quinone metabolism) in Dyadobacter jiangsuensis.
